Pathway: Cysteine and methionine metabolism - Leisingera methylohalidivorans
KEGG pathway lmd00270
Organism: Leisingera methylohalidivorans (Prokaryotes > Bacteria > Alphaproteobacteria > Leisingera)
Derived from the reference map by orthology, which does not show that the pathway is active here.
Class: Metabolism > Amino acid metabolism

Cysteine and methionine are sulfur-containing amino acids. Cysteine is synthesized from serine through different pathways in different organism groups. In bacteria and plants, cysteine is converted from serine (via acetylserine) by transfer of hydrogen sulfide. In animals, methionine-derived homocysteine is used as sulfur source and its condensation product with serine (cystathionine) is converted to cysteine. Cysteine is metabolized to pyruvate in multiple routes. Methionine is an essential amino acid, which animals cannot synthesize. In bacteria and plants, methionine is synthesized from aspartate. S-Adenosylmethionine (SAM), synthesized from methionine and ATP, is a methyl group donor in many important transfer reactions including DNA methylation for regulation of gene expression. SAM may also be used to regenerate methionine in the methionine salvage pathway.

Cysteine biosynthesis, serine => cysteine (module M00021, complete in this genome):
1. L-Serine <=> O-Acetyl-L-serine. L-Serine + Acetyl-CoA <=> O-Acetyl-L-serine + CoA (R00586, EC 2.3.1.30). Catalysed by serine O-acetyltransferase: METH_09260.
2. O-Acetyl-L-serine + Hydrogen sulfide => L-Cysteine. O-Acetyl-L-serine + Hydrogen sulfide <=> L-Cysteine + Acetate (R00897, EC 2.5.1.47). Catalysed by cysteine synthase: METH_16960, METH_10360.

Methionine biosynthesis, aspartate => homoserine => methionine (module M00017, partly present):
1. L-Aspartate => 4-Phospho-L-aspartate. ATP + L-Aspartate <=> ADP + 4-Phospho-L-aspartate (R00480, EC 2.7.2.4). Catalysed by aspartate kinase: METH_05720, METH_16495.
2. 4-Phospho-L-aspartate => L-Aspartate 4-semialdehyde. L-Aspartate 4-semialdehyde + Orthophosphate + NADP+ <=> 4-Phospho-L-aspartate + NADPH + H+ (R02291, EC 1.2.1.11). Catalysed by aspartate-semialdehyde dehydrogenase: METH_18600.
3. L-Aspartate 4-semialdehyde <=> L-Homoserine. L-Homoserine + NAD+ <=> L-Aspartate 4-semialdehyde + NADH + H+ (R01773, EC 1.1.1.3). Catalysed by homoserine dehydrogenase: METH_13200. Alternatively: L-Homoserine + NADP+ <=> L-Aspartate 4-semialdehyde + NADPH + H+ (R01775, EC 1.1.1.3). Catalysed by homoserine dehydrogenase: METH_13200.
4. L-Homoserine <=> O-Succinyl-L-homoserine. Succinyl-CoA + L-Homoserine <=> CoA + O-Succinyl-L-homoserine (R01777, EC 2.3.1.46). Catalysed by homoserine O-acetyltransferase/O-succinyltransferase: METH_16560; homoserine O-succinyltransferase/O-acetyltransferase: METH_10045.
5. O-Succinyl-L-homoserine => L-Cystathionine. Reaction R03260. No gene is listed for this step.
6. From the product of step 3: L-Homoserine => O-Phospho-L-homoserine. Reaction R01771. No gene is listed for this step.
7. O-Phospho-L-homoserine => L-Cystathionine. Reaction R13363. No gene is listed for this step.
8. L-Cystathionine => L-Homocysteine. L-Cystathionine + H2O <=> L-Homocysteine + Ammonia + Pyruvate (R01286, EC 4.4.1.13). Catalysed by cysteine-S-conjugate beta-lyase: METH_00660.
9. L-Homocysteine => L-Methionine. 5-Methyltetrahydrofolate + L-Homocysteine <=> Tetrahydrofolate + L-Methionine (R00946, EC 2.1.1.13). Catalysed by 5-methyltetrahydrofolate--homocysteine methyltransferase: METH_10530, METH_08630.

Methionine degradation (module M00035, partly present):
1. L-Methionine => S-Adenosyl-L-methionine. Orthophosphate + Diphosphate + S-Adenosyl-L-methionine <=> ATP + L-Methionine + H2O (R00177, EC 2.5.1.6). Catalysed by S-adenosylmethionine synthetase: METH_15560.
2. S-Adenosyl-L-methionine => S-Adenosyl-L-homocysteine. S-Adenosyl-L-methionine + DNA cytosine <=> S-Adenosyl-L-homocysteine + 5-Methylcytosine in DNA (R04858, EC 2.1.1.37). Catalysed by DNA (cytosine-5)-methyltransferase 1: METH_12615.
3. S-Adenosyl-L-homocysteine => L-Homocysteine. S-Adenosyl-L-homocysteine + H2O <=> Adenosine + L-Homocysteine (R00192, EC 3.13.2.1). Catalysed by adenosylhomocysteinase: METH_20270.
4. L-Serine + L-Homocysteine => L-Cystathionine. Reaction R01290. No gene is listed for this step.

Further reactions:
- S-Adenosyl-L-methionine => S-Adenosylmethioninamine. S-Adenosyl-L-methionine + H+ <=> S-Adenosylmethioninamine + CO2 (R00178, EC 4.1.1.50). Catalysed by S-adenosylmethionine decarboxylase: METH_10095.
- S-Adenosylmethioninamine => 5'-Methylthioadenosine. S-Adenosylmethioninamine + Putrescine <=> 5'-Methylthioadenosine + Spermidine (R01920, EC 2.5.1.16). Catalysed by spermidine synthase: METH_10100.
- 5'-Methylthioadenosine => S-Methyl-5-thio-D-ribose 1-phosphate. 5'-Methylthioadenosine + Orthophosphate <=> Adenine + S-Methyl-5-thio-D-ribose 1-phosphate (R01402, EC 2.4.2.28). Catalysed by purine-nucleoside/S-methyl-5'-thioadenosine phosphorylase / adenosine deaminase: METH_05015.
- S-Methyl-5-thio-D-ribose 1-phosphate <=> S-Methyl-5-thio-D-ribulose 1-phosphate (R04420, EC 5.3.1.23). Catalysed by methylthioribose-1-phosphate isomerase: METH_08515.
- L-Cystathionine <=> L-Cysteine. L-Cystathionine + H2O <=> L-Cysteine + Ammonia + 2-Oxobutanoate (R01001, EC 4.4.1.1). Catalysed by cystathionine gamma-lyase: METH_21980.
- L-Methionine => Methanethiol. L-Methionine + H2O <=> Methanethiol + Ammonia + 2-Oxobutanoate (R00654, EC 4.4.1.11). Catalysed by methionine-gamma-lyase: METH_16775.
- Methanethiol => L-Methionine. O-Acetyl-L-homoserine + Methanethiol <=> L-Methionine + Acetate (R00651, EC 2.5.1.49). Catalysed by O-acetylhomoserine (thiol)-lyase: METH_16915, METH_12865.
- S-Adenosyl-L-methionine => N-Acyl-L-homoserine lactone + 5'-Methylthioadenosine. Acyl-[acyl-carrier protein] + S-Adenosyl-L-methionine <=> Acyl-carrier protein + 5'-Methylthioadenosine + N-Acyl-L-homoserine lactone (R08940, EC 2.3.1.184). Catalysed by acyl homoserine lactone synthase: METH_03425.
- L-Homoserine => O-Acetyl-L-homoserine. Acetyl-CoA + L-Homoserine <=> CoA + O-Acetyl-L-homoserine (R01776, EC 2.3.1.31). Catalysed by homoserine O-acetyltransferase/O-succinyltransferase: METH_16560; homoserine O-succinyltransferase/O-acetyltransferase: METH_10045.
- O-Acetyl-L-homoserine => L-Homocysteine. O-Acetyl-L-homoserine + Hydrogen sulfide <=> L-Homocysteine + Acetate (R01287, EC 2.5.1.49). Catalysed by O-acetylhomoserine (thiol)-lyase: METH_16915, METH_12865.
- O-Acetyl-L-homoserine => L-Homocysteine. O-Acetyl-L-homoserine + Thiosulfate + Thioredoxin + H+ <=> L-Homocysteine + Sulfite + Thioredoxin disulfide + Acetate (R02026). Catalysed by O-acetylhomoserine (thiol)-lyase: METH_16915, METH_12865.
- 2-Oxobutanoate <=> (S)-2-Aminobutanoate. (S)-2-Aminobutanoate + 2-Oxoglutarate <=> 2-Oxobutanoate + L-Glutamate (R10991, EC 2.6.1.42). Catalysed by branched-chain amino acid aminotransferase: METH_03505, METH_20515.
- (S)-2-Aminobutanoate => gamma-L-Glutamyl-L-2-aminobutyrate. ATP + L-Glutamate + (S)-2-Aminobutanoate <=> ADP + Orthophosphate + gamma-L-Glutamyl-L-2-aminobutyrate (R10993, EC 6.3.2.2). Catalysed by glutamate---cysteine ligase: METH_02930.
- gamma-L-Glutamyl-L-2-aminobutyrate => Ophthalmate. ATP + gamma-L-Glutamyl-L-2-aminobutyrate + Glycine <=> ADP + Orthophosphate + Ophthalmate (R10994, EC 6.3.2.3). Catalysed by glutathione synthase: METH_01620.
- O-Succinyl-L-homoserine => L-Homocysteine. O-Succinyl-L-homoserine + Hydrogen sulfide <=> L-Homocysteine + Succinate (R01288, EC 2.5.1.-). Catalysed by O-succinylhomoserine sulfhydrylase: METH_05685.
- L-Cysteine <=> Pyruvate. L-Cysteine + H2O <=> Hydrogen sulfide + Pyruvate + Ammonia (R00782, EC 4.4.1.1, 4.4.1.13). Catalysed by cystathionine gamma-lyase: METH_21980; cysteine-S-conjugate beta-lyase: METH_00660.
- 3-Sulfino-L-alanine => 3-Sulfinylpyruvate. 3-Sulfino-L-alanine + 2-Oxoglutarate <=> 3-Sulfinylpyruvate + L-Glutamate (R02619, EC 2.6.1.1). Catalysed by aspartate aminotransferase: METH_06345, METH_22525; aspartate aminotransferase: METH_15165.
- Mercaptopyruvate => Pyruvate. Mercaptopyruvate + Thioredoxin <=> Hydrogen sulfide + Pyruvate + Thioredoxin disulfide (R03105, EC 2.8.1.2). Catalysed by thiosulfate/3-mercaptopyruvate sulfurtransferase: sseA (METH_15170).
- L-Cysteine <=> Mercaptopyruvate. L-Cysteine + 2-Oxoglutarate <=> Mercaptopyruvate + Glutamate (R00896, EC 2.6.1.1). Catalysed by aspartate aminotransferase: METH_06345, METH_22525; aspartate aminotransferase: METH_15165.
- L-Cysteate <=> 3-Sulfopyruvate. L-Cysteate + 2-Oxoglutarate <=> 3-Sulfopyruvate + L-Glutamate (R02433, EC 2.6.1.1). Catalysed by aspartate aminotransferase: METH_06345, METH_22525; aspartate aminotransferase: METH_15165.
- L-Cysteate => HSO3- + Pyruvate. L-Cysteate + H2O <=> Pyruvate + HSO3- + Ammonia (R07634, EC 4.4.1.25). Catalysed by L-cysteate sulfo-lyase: METH_22250.
- D-Cysteine => Pyruvate. D-Cysteine + H2O <=> Hydrogen sulfide + Ammonia + Pyruvate (R01874, EC 4.4.1.15). Catalysed by D-cysteine desulfhydrase: METH_14860.
- L-Cystine => Thiocysteine. L-Cystine + H2O <=> Pyruvate + Ammonia + Thiocysteine (R02408, EC 4.4.1.1, 4.4.1.13). Catalysed by cystathionine gamma-lyase: METH_21980; cysteine-S-conjugate beta-lyase: METH_00660.
- L-Serine => Dehydroalanine. L-Serine <=> Dehydroalanine + H2O (R00590, EC 4.3.1.17). Catalysed by L-serine dehydratase: METH_05550.
- O-Phospho-L-serine <=> 3-Phosphonooxypyruvate. O-Phospho-L-serine + 2-Oxoglutarate <=> 3-Phosphonooxypyruvate + L-Glutamate (R04173, EC 2.6.1.52). Catalysed by phosphoserine aminotransferase: METH_21030.
- 3-Phosphonooxypyruvate <=> 3-Phospho-D-glycerate. 3-Phospho-D-glycerate + NAD+ <=> 3-Phosphonooxypyruvate + NADH + H+ (R01513, EC 1.1.1.95). Catalysed by D-3-phosphoglycerate dehydrogenase / 2-oxoglutarate reductase: METH_21035.
- O-Phospho-L-serine => L-Cysteine. O-Phospho-L-serine + Hydrogen sulfide <=> L-Cysteine + Orthophosphate (R07274, EC 2.5.1.47). Catalysed by cysteine synthase: METH_16960, METH_10360.
- L-Methionine S-oxide => L-Methionine. L-Methionine + Thioredoxin disulfide + H2O <=> L-Methionine S-oxide + Thioredoxin (R02025, EC 1.8.4.14). Catalysed by L-methionine (R)-S-oxide reductase: METH_19135.
- (2R)-3-Sulfolactate <=> 3-Sulfopyruvate. (2R)-3-Sulfolactate + NAD+ <=> 3-Sulfopyruvate + NADH + H+ (R07136, EC 1.1.1.37). Catalysed by malate dehydrogenase: METH_03295.
- (2R)-3-Sulfolactate <=> 3-Sulfopyruvate. (2R)-3-Sulfolactate + NADP+ <=> 3-Sulfopyruvate + NADPH + H+ (R07137, EC 1.1.1.338). Catalysed by (2R)-3-sulfolactate dehydrogenase (NADP+): METH_04595.
- D-Cysteate + H2O <=> Pyruvate + HSO3- + Ammonia (R13759). Catalysed by L-cysteate sulfo-lyase: METH_22250.

Compounds on the reference map, across all species:
S-Adenosyl-L-methionine; S-Adenosyl-L-homocysteine; Pyruvate; L-Alanine; L-Aspartate; Glutathione; Sulfate; L-Serine; L-Methionine; Sulfite; L-Cysteine; 2-Oxobutanoate; L-Homocysteine; 5'-Methylthioadenosine; 3-Phospho-D-glycerate; L-Homoserine; Hydrogen sulfide; Methanethiol; L-Aspartate 4-semialdehyde; L-Cystine; L-Cysteate; 3-Sulfino-L-alanine; D-Cysteine; Mercaptopyruvate; O-Acetyl-L-serine; O-Phospho-L-serine; O-Acetyl-L-homoserine; O-Phospho-L-homoserine; O-Succinyl-L-homoserine; S-Adenosylmethioninamine; 4-Methylthio-2-oxobutanoic acid; 1-Aminocyclopropane-1-carboxylate; L-Homocystine; Thiocysteine; Dehydroalanine; L-Cystathionine; (S)-2-Aminobutanoate; L-Methionine S-oxide; 4-Phospho-L-aspartate; 5-Methylthio-D-ribose; N-Formylmethionine; 3-Phosphonooxypyruvate; S-Inosyl-L-homocysteine; S-Ribosyl-L-homocysteine; S-Methyl-5-thio-D-ribose 1-phosphate; S-Methyl-5-thio-D-ribulose 1-phosphate; Nicotianamine; Aminoacyl-L-methionine; S-Glutathionyl-L-cysteine; 3-Sulfinylpyruvate; 3-Sulfopyruvate; 3-Mercaptolactate; S-Sulfo-L-cysteine; Ethylene; 3-(Methylthio)propanoate; Sulfur dioxide; 1-Deoxy-D-xylulose 5-phosphate; HSO3-; (S)-3-Sulfolactate; (2R)-3-Sulfolactate; 1,2-Dihydroxy-5-(methylthio)pent-1-en-3-one; 2,3-Diketo-5-methylthiopentyl-1-phosphate; 2-Hydroxy-3-keto-5-methylthiopentenyl-1-phosphate; N-Acyl-L-homoserine lactone; 5'-S-Methyl-5'-thioinosine; gamma-L-Glutamyl-L-2-aminobutyrate; Ophthalmate; S-Methyl-1-thio-D-xylulose 5-phosphate

Modules complete in this genome:
- Cysteine biosynthesis, serine => cysteine (M00021)

Related pathways:
- Glycolysis / Gluconeogenesis; Alanine, aspartate and glutamate metabolism; Glycine, serine and threonine metabolism; Valine, leucine and isoleucine biosynthesis; Taurine and hypotaurine metabolism; Glutathione metabolism; Pyruvate metabolism; Propanoate metabolism; Pantothenate and CoA biosynthesis; Terpenoid backbone biosynthesis; Sulfur metabolism
